IMP biosynthesis via de novo pathway in Austrofundulus limnaeus

Class: Purine metabolism. Proteins placed by automatic annotation (unreviewed entries).

Sub-pathway: 5-amino-1-(5-phospho-D-ribosyl)imidazole from N(2)-formyl-N(1)-(5-phospho-D-ribosyl)glycinamide
Step 2 of 2: phosphoribosylformylglycinamidine cyclo-ligase (EC 6.3.3.1); phosphoribosylamine--glycine ligase (EC 6.3.4.13); phosphoribosylglycinamide formyltransferase 1 (EC 2.1.2.2). Genes: gart (A0A2I4BYY4)
  2-formamido-N(1)-(5-O-phospho-beta-D-ribosyl)acetamidine + ATP = 5-amino-1-(5-phospho-beta-D-ribosyl)imidazole + ADP + phosphate + H(+) [RHEA:23032]
  5-phospho-beta-D-ribosylamine + glycine + ATP = N(1)-(5-phospho-beta-D-ribosyl)glycinamide + ADP + phosphate + H(+) [RHEA:17453]
  N(1)-(5-phospho-beta-D-ribosyl)glycinamide + (6R)-10-formyltetrahydrofolate = N(2)-formyl-N(1)-(5-phospho-beta-D-ribosyl)glycinamide + (6S)-5,6,7,8-tetrahydrofolate + H(+) [RHEA:15053]

Sub-pathway: 5-amino-1-(5-phospho-D-ribosyl)imidazole-4-carboxamide from 5-amino-1-(5-phospho-D-ribosyl)imidazole-4-carboxylate
Step 2 of 2: adenylosuccinate lyase (EC 4.3.2.2). Genes: adsl (A0A2I4B3U7)
  (2S)-2-[5-amino-1-(5-phospho-beta-D-ribosyl)imidazole-4-carboxamido]succinate = 5-amino-1-(5-phospho-beta-D-ribosyl)imidazole-4-carboxamide + fumarate [RHEA:23920]
  N(6)-(1,2-dicarboxyethyl)-AMP = fumarate + AMP [RHEA:16853]

Sub-pathway: IMP from 5-formamido-1-(5-phospho-D-ribosyl)imidazole-4-carboxamide
Step 1 of 1: IMP cyclohydrolase (EC 3.5.4.10); phosphoribosylaminoimidazolecarboxamide formyltransferase (EC 2.1.2.3). Genes: atic (A0A2I4ASH6)
  IMP + H2O = 5-formamido-1-(5-phospho-D-ribosyl)imidazole-4-carboxamide [RHEA:18445]
  (6R)-10-formyltetrahydrofolate + 5-amino-1-(5-phospho-beta-D-ribosyl)imidazole-4-carboxamide = 5-formamido-1-(5-phospho-D-ribosyl)imidazole-4-carboxamide + (6S)-5,6,7,8-tetrahydrofolate [RHEA:22192]
  10-formyldihydrofolate + 5-amino-1-(5-phospho-beta-D-ribosyl)imidazole-4-carboxamide = 5-formamido-1-(5-phospho-D-ribosyl)imidazole-4-carboxamide + 7,8-dihydrofolate [RHEA:59144]

Sub-pathway: N(1)-(5-phospho-D-ribosyl)glycinamide from 5-phospho-alpha-D-ribose 1-diphosphate
Step 1 of 2: amidophosphoribosyltransferase (EC 2.4.2.14). Genes: ppat (A0A2I4D2W4)
  5-phospho-beta-D-ribosylamine + L-glutamate + diphosphate = 5-phospho-alpha-D-ribose 1-diphosphate + L-glutamine + H2O [RHEA:14905]

Not placed at a step:
Other members. Genes: pfas (A0A2I4C591), paics (A0A2I4D2V2)
